Lysine metabolism in Enterobacter aerogenes ERR2221162
Subsystem of AGORA2 Enterobacter aerogenes ERR2221162, a genome-scale metabolic model of Enterobacter aerogenes ERR2221162, version 2.01. It holds 10 reactions and 7 genes.

- L-Aspartate 4-semialdehyde + Pyruvate => 2,3-Dihydrodipicolinate + 2 H2O + H+ in the cytosol. dihydrodipicolinate synthase (EC 4.3.3.7), no gene assigned.
- 2,3-Dihydrodipicolinate + H+ + NADPH <=> NADP+ + 2,3,4,5-Tetrahydrodipicolinate in the cytosol. Dihydrodipicolinate reductase (NADPH), reversible (EC 1.3.1.26), no gene assigned.
- H2O + Succinyl-CoA + 2,3,4,5-Tetrahydrodipicolinate => CoA + N-Succinyl-2-L-amino-6-oxoheptanedioate in the cytosol. tetrahydrodipicolinate succinylase (EC 2.3.1.117), encoded by ERR2221162.contigs.RAST.CDS.1386.
- 2-Oxoglutarate + N-Succinyl-LL-2,6-diaminoheptanedioate <=> L-glutamate + N-Succinyl-2-L-amino-6-oxoheptanedioate in the cytosol. succinyldiaminopimelate transaminase (EC 2.6.1.17), encoded by ERR2221162.contigs.RAST.CDS.1671.
- L-2-Amino-6-oxopimelate => H2O + H+ + 2,3,4,5-Tetrahydrodipicolinate in the cytosol. L-2-Amino-6-oxopimelate conversion to 2,3,4,5-Tetrahydrodipicolinate (spontaneous), no gene assigned.
- H2O + N-Succinyl-LL-2,6-diaminoheptanedioate => LL-2,6-Diaminoheptanedioate + Succinate in the cytosol. succinyl-diaminopimelate desuccinylase (EC 3.5.1.18), encoded by ERR2221162.contigs.RAST.CDS.1985.
- LL-2,6-Diaminoheptanedioate <=> meso-2,6-Diaminoheptanedioate in the cytosol. diaminopimelate epimerase (EC 5.1.1.7), encoded by ERR2221162.contigs.RAST.CDS.2507.
- meso-2,6-Diaminoheptanedioate + H+ => CO2 + L-lysine in the cytosol. diaminopimelate decarboxylase (EC 4.1.1.20), encoded by ERR2221162.contigs.RAST.CDS.4053.
- L-lysine <=> (3S)-3,6-Diaminohexanoate in the cytosol. Lysine 2,3-aminomutase (EC 5.4.3.2), encoded by ERR2221162.contigs.RAST.CDS.2970.
- H+ + L-lysine => 1,5-Diaminopentane + CO2 in the cytosol. lysine decarboxylase (EC 4.1.1.18), encoded by ERR2221162.contigs.RAST.CDS.1407.